Regulon: maker-scaffold04558-snap-gene-0.13 targets (part 10 of 16)
Species: Castanea mollissima
Database: PlantRegMap

Genes with the motif in their promoter, continued:
maker-scaffold00854-augustus-gene-0.41, maker-scaffold00854-snap-gene-0.45, maker-scaffold00854-snap-gene-0.48, maker-scaffold00856-augustus-gene-0.32, maker-scaffold00857-augustus-gene-0.43, maker-scaffold00858-snap-gene-0.37, maker-scaffold00859-augustus-gene-0.50, maker-scaffold00859-augustus-gene-0.54, maker-scaffold00861-augustus-gene-0.20, maker-scaffold00862-snap-gene-0.53, maker-scaffold00862-snap-gene-0.55, maker-scaffold00865-augustus-gene-0.34, maker-scaffold00868-augustus-gene-0.31, maker-scaffold00870-snap-gene-0.38, maker-scaffold00873-snap-gene-0.38, maker-scaffold00878-augustus-gene-0.35, maker-scaffold00878-snap-gene-0.41, maker-scaffold00879-augustus-gene-0.47, maker-scaffold00880-snap-gene-0.43, maker-scaffold00881-augustus-gene-0.32, maker-scaffold00882-augustus-gene-0.37, maker-scaffold00886-augustus-gene-0.35, maker-scaffold00888-snap-gene-0.56, maker-scaffold00889-augustus-gene-0.29, maker-scaffold00894-augustus-gene-0.32,
maker-scaffold00894-augustus-gene-0.35, maker-scaffold00894-snap-gene-0.39, maker-scaffold00895-augustus-gene-0.32, maker-scaffold00895-augustus-gene-0.33, maker-scaffold00895-augustus-gene-0.35, maker-scaffold00896-snap-gene-0.32, maker-scaffold00897-augustus-gene-0.31, maker-scaffold00897-snap-gene-0.33, maker-scaffold00901-augustus-gene-0.34, maker-scaffold00902-augustus-gene-0.49, maker-scaffold00902-augustus-gene-0.50, maker-scaffold00902-snap-gene-0.52, maker-scaffold00905-snap-gene-0.52, maker-scaffold00906-snap-gene-0.42, maker-scaffold00907-augustus-gene-0.43, maker-scaffold00907-augustus-gene-0.44, maker-scaffold00911-snap-gene-0.68, maker-scaffold00912-snap-gene-0.53, maker-scaffold00917-snap-gene-0.41, maker-scaffold00917-snap-gene-0.42, maker-scaffold00922-augustus-gene-0.45, maker-scaffold00923-snap-gene-0.39, maker-scaffold00933-snap-gene-0.42, maker-scaffold00935-augustus-gene-0.29, maker-scaffold00935-snap-gene-0.33,
maker-scaffold00937-snap-gene-0.34, maker-scaffold00937-snap-gene-0.36, maker-scaffold00938-augustus-gene-0.32, maker-scaffold00940-augustus-gene-0.40, maker-scaffold00940-snap-gene-0.44, maker-scaffold00943-augustus-gene-0.27, maker-scaffold00952-augustus-gene-0.49, maker-scaffold00954-snap-gene-0.34, maker-scaffold00955-snap-gene-0.27, maker-scaffold00955-snap-gene-0.28, maker-scaffold00957-augustus-gene-0.45, maker-scaffold00958-augustus-gene-0.28, maker-scaffold00958-snap-gene-0.29, maker-scaffold00959-augustus-gene-0.44, maker-scaffold00960-snap-gene-0.39, maker-scaffold00960-snap-gene-0.44, maker-scaffold00962-augustus-gene-0.40, maker-scaffold00964-augustus-gene-0.40, maker-scaffold00964-snap-gene-0.46, maker-scaffold00965-augustus-gene-0.44, maker-scaffold00968-augustus-gene-0.29, maker-scaffold00971-snap-gene-0.48, maker-scaffold00978-snap-gene-0.46, maker-scaffold00979-augustus-gene-0.30, maker-scaffold00981-snap-gene-0.22,
maker-scaffold00982-augustus-gene-0.40, maker-scaffold00987-augustus-gene-0.34, maker-scaffold00988-augustus-gene-0.37, maker-scaffold00988-augustus-gene-0.38, maker-scaffold00988-snap-gene-0.41, maker-scaffold00988-snap-gene-0.47, maker-scaffold00990-augustus-gene-0.21, maker-scaffold00993-snap-gene-0.59, maker-scaffold00995-snap-gene-0.37, maker-scaffold00997-snap-gene-0.21, maker-scaffold00998-augustus-gene-0.28, maker-scaffold00999-augustus-gene-0.28, maker-scaffold01001-augustus-gene-0.35, maker-scaffold01004-augustus-gene-0.36, maker-scaffold01004-augustus-gene-0.38, maker-scaffold01005-augustus-gene-0.37, maker-scaffold01006-augustus-gene-0.23, maker-scaffold01007-augustus-gene-0.35, maker-scaffold01007-snap-gene-0.40, maker-scaffold01008-augustus-gene-0.41, maker-scaffold01009-snap-gene-0.47, maker-scaffold01011-snap-gene-0.46, maker-scaffold01014-augustus-gene-0.35, maker-scaffold01014-augustus-gene-0.39, maker-scaffold01015-snap-gene-0.38,
maker-scaffold01016-augustus-gene-0.34, maker-scaffold01019-augustus-gene-0.30, maker-scaffold01019-snap-gene-0.37, maker-scaffold01021-snap-gene-0.52, maker-scaffold01022-augustus-gene-0.38, maker-scaffold01025-snap-gene-0.36, maker-scaffold01026-augustus-gene-0.30, maker-scaffold01028-augustus-gene-0.49, maker-scaffold01029-augustus-gene-0.33, maker-scaffold01034-snap-gene-0.35, maker-scaffold01035-augustus-gene-0.32, maker-scaffold01035-augustus-gene-0.33, maker-scaffold01036-snap-gene-0.38, maker-scaffold01038-augustus-gene-0.44, maker-scaffold01038-augustus-gene-0.46, maker-scaffold01039-augustus-gene-0.26, maker-scaffold01039-snap-gene-0.37, maker-scaffold01040-augustus-gene-0.27, maker-scaffold01042-augustus-gene-0.39, maker-scaffold01043-augustus-gene-0.26, maker-scaffold01044-augustus-gene-0.21, maker-scaffold01044-augustus-gene-0.23, maker-scaffold01044-snap-gene-0.24, maker-scaffold01046-snap-gene-0.26, maker-scaffold01047-augustus-gene-0.41,
maker-scaffold01048-snap-gene-0.32, maker-scaffold01049-augustus-gene-0.41, maker-scaffold01051-augustus-gene-0.38, maker-scaffold01051-snap-gene-0.42, maker-scaffold01054-augustus-gene-0.40, maker-scaffold01056-augustus-gene-0.34, maker-scaffold01056-snap-gene-0.39, maker-scaffold01058-snap-gene-0.35, maker-scaffold01060-augustus-gene-0.23, maker-scaffold01061-augustus-gene-0.28, maker-scaffold01061-augustus-gene-0.30, maker-scaffold01062-snap-gene-0.41, maker-scaffold01064-snap-gene-0.47, maker-scaffold01064-snap-gene-0.50, maker-scaffold01068-snap-gene-0.36, maker-scaffold01069-snap-gene-0.34, maker-scaffold01072-augustus-gene-0.27, maker-scaffold01072-augustus-gene-0.28, maker-scaffold01074-augustus-gene-0.33, maker-scaffold01074-snap-gene-0.37, maker-scaffold01077-augustus-gene-0.31, maker-scaffold01077-snap-gene-0.36, maker-scaffold01078-augustus-gene-0.20, maker-scaffold01081-snap-gene-0.45, maker-scaffold01085-snap-gene-0.50,
maker-scaffold01086-snap-gene-0.28, maker-scaffold01088-augustus-gene-0.29, maker-scaffold01088-augustus-gene-0.31, maker-scaffold01089-snap-gene-0.46, maker-scaffold01090-augustus-gene-0.31, maker-scaffold01090-augustus-gene-0.36, maker-scaffold01090-snap-gene-0.40, maker-scaffold01092-snap-gene-0.45, maker-scaffold01092-snap-gene-0.46, maker-scaffold01094-snap-gene-0.36, maker-scaffold01095-augustus-gene-0.36, maker-scaffold01095-augustus-gene-0.37, maker-scaffold01095-snap-gene-0.43, maker-scaffold01097-augustus-gene-0.37, maker-scaffold01099-augustus-gene-0.40, maker-scaffold01099-augustus-gene-0.42, maker-scaffold01102-snap-gene-0.30, maker-scaffold01103-snap-gene-0.32, maker-scaffold01105-snap-gene-0.49, maker-scaffold01107-snap-gene-0.36, maker-scaffold01109-augustus-gene-0.18, maker-scaffold01110-augustus-gene-0.32, maker-scaffold01111-augustus-gene-0.34, maker-scaffold01112-snap-gene-0.31, maker-scaffold01114-augustus-gene-0.24,
maker-scaffold01116-augustus-gene-0.33, maker-scaffold01116-augustus-gene-0.34, maker-scaffold01117-augustus-gene-0.29, maker-scaffold01118-snap-gene-0.42, maker-scaffold01123-snap-gene-0.45, maker-scaffold01125-snap-gene-0.55, maker-scaffold01126-augustus-gene-0.34, maker-scaffold01127-augustus-gene-0.45, maker-scaffold01128-augustus-gene-0.14, maker-scaffold01129-augustus-gene-0.37, maker-scaffold01135-snap-gene-0.35, maker-scaffold01136-snap-gene-0.44, maker-scaffold01138-augustus-gene-0.30, maker-scaffold01144-snap-gene-0.37, maker-scaffold01145-snap-gene-0.29, maker-scaffold01146-augustus-gene-0.41, maker-scaffold01146-snap-gene-0.45, maker-scaffold01147-snap-gene-0.31, maker-scaffold01148-augustus-gene-0.37, maker-scaffold01149-augustus-gene-0.47, maker-scaffold01151-snap-gene-0.30, maker-scaffold01152-snap-gene-0.15, maker-scaffold01152-snap-gene-0.16, maker-scaffold01153-augustus-gene-0.40, maker-scaffold01154-augustus-gene-0.36,
maker-scaffold01155-augustus-gene-0.29, maker-scaffold01162-augustus-gene-0.22, maker-scaffold01163-augustus-gene-0.28, maker-scaffold01165-augustus-gene-0.31, maker-scaffold01165-snap-gene-0.33, maker-scaffold01165-snap-gene-0.37, maker-scaffold01166-augustus-gene-0.29, maker-scaffold01169-snap-gene-0.35, maker-scaffold01170-snap-gene-0.40, maker-scaffold01177-snap-gene-0.41, maker-scaffold01178-augustus-gene-0.34, maker-scaffold01178-augustus-gene-0.35, maker-scaffold01178-augustus-gene-0.36, maker-scaffold01178-snap-gene-0.44, maker-scaffold01179-augustus-gene-0.44, maker-scaffold01180-augustus-gene-0.31, maker-scaffold01180-augustus-gene-0.32, maker-scaffold01181-snap-gene-0.52, maker-scaffold01185-augustus-gene-0.30, maker-scaffold01185-snap-gene-0.36, maker-scaffold01186-snap-gene-0.43, maker-scaffold01186-snap-gene-0.47, maker-scaffold01188-augustus-gene-0.31, maker-scaffold01188-snap-gene-0.34, maker-scaffold01189-augustus-gene-0.30,
maker-scaffold01190-snap-gene-0.33, maker-scaffold01190-snap-gene-0.35, maker-scaffold01191-augustus-gene-0.45, maker-scaffold01192-augustus-gene-0.18, maker-scaffold01193-snap-gene-0.40, maker-scaffold01193-snap-gene-0.42, maker-scaffold01198-augustus-gene-0.28, maker-scaffold01198-snap-gene-0.34, maker-scaffold01199-snap-gene-0.29, maker-scaffold01199-snap-gene-0.30, maker-scaffold01200-augustus-gene-0.29, maker-scaffold01201-snap-gene-0.30, maker-scaffold01202-snap-gene-0.30, maker-scaffold01205-augustus-gene-0.25, maker-scaffold01206-snap-gene-0.26, maker-scaffold01209-snap-gene-0.38, maker-scaffold01210-snap-gene-0.42, maker-scaffold01213-snap-gene-0.33, maker-scaffold01214-augustus-gene-0.34, maker-scaffold01214-snap-gene-0.41, maker-scaffold01215-augustus-gene-0.34, maker-scaffold01215-augustus-gene-0.36, maker-scaffold01215-snap-gene-0.43, maker-scaffold01216-snap-gene-0.33, maker-scaffold01216-snap-gene-0.35,
maker-scaffold01219-snap-gene-0.24, maker-scaffold01220-augustus-gene-0.21, maker-scaffold01220-snap-gene-0.26, maker-scaffold01221-snap-gene-0.29, maker-scaffold01223-augustus-gene-0.29, maker-scaffold01223-snap-gene-0.30, maker-scaffold01228-augustus-gene-0.65, maker-scaffold01228-snap-gene-0.68, maker-scaffold01228-snap-gene-0.70, maker-scaffold01229-snap-gene-0.32, maker-scaffold01231-snap-gene-0.23, maker-scaffold01233-augustus-gene-0.26, maker-scaffold01239-snap-gene-0.37, maker-scaffold01240-augustus-gene-0.23, maker-scaffold01241-augustus-gene-0.35, maker-scaffold01241-snap-gene-0.40, maker-scaffold01242-snap-gene-0.23, maker-scaffold01247-snap-gene-0.42, maker-scaffold01250-augustus-gene-0.29, maker-scaffold01250-snap-gene-0.34, maker-scaffold01252-augustus-gene-0.35, maker-scaffold01253-snap-gene-0.29, maker-scaffold01255-augustus-gene-0.26, maker-scaffold01259-augustus-gene-0.31, maker-scaffold01259-augustus-gene-0.35,
maker-scaffold01259-snap-gene-0.38, maker-scaffold01263-snap-gene-0.34, maker-scaffold01264-augustus-gene-0.51, maker-scaffold01267-augustus-gene-0.32, maker-scaffold01267-snap-gene-0.34, maker-scaffold01267-snap-gene-0.38, maker-scaffold01268-snap-gene-0.36, maker-scaffold01270-augustus-gene-0.31, maker-scaffold01271-snap-gene-0.47, maker-scaffold01271-snap-gene-0.49, maker-scaffold01271-snap-gene-0.51, maker-scaffold01273-snap-gene-0.34, maker-scaffold01276-snap-gene-0.37, maker-scaffold01279-augustus-gene-0.35, maker-scaffold01280-snap-gene-0.30, maker-scaffold01282-augustus-gene-0.46, maker-scaffold01285-snap-gene-0.41, maker-scaffold01287-snap-gene-0.36, maker-scaffold01291-snap-gene-0.29, maker-scaffold01291-snap-gene-0.30, maker-scaffold01292-snap-gene-0.31, maker-scaffold01293-augustus-gene-0.31, maker-scaffold01295-augustus-gene-0.33, maker-scaffold01298-augustus-gene-0.29, maker-scaffold01300-snap-gene-0.26,
maker-scaffold01302-augustus-gene-0.35, maker-scaffold01302-augustus-gene-0.36, maker-scaffold01307-augustus-gene-0.31, maker-scaffold01307-augustus-gene-0.33, maker-scaffold01308-snap-gene-0.35, maker-scaffold01311-snap-gene-0.29, maker-scaffold01311-snap-gene-0.30, maker-scaffold01313-augustus-gene-0.43, maker-scaffold01313-snap-gene-0.51, maker-scaffold01314-augustus-gene-0.26, maker-scaffold01314-snap-gene-0.32, maker-scaffold01316-snap-gene-0.45, maker-scaffold01317-snap-gene-0.34, maker-scaffold01319-augustus-gene-0.27, maker-scaffold01320-augustus-gene-0.36, maker-scaffold01320-augustus-gene-0.38, maker-scaffold01324-augustus-gene-0.42, maker-scaffold01324-augustus-gene-0.44, maker-scaffold01325-snap-gene-0.37, maker-scaffold01330-snap-gene-0.39, maker-scaffold01331-snap-gene-0.31, maker-scaffold01331-snap-gene-0.32, maker-scaffold01335-augustus-gene-0.53, maker-scaffold01335-snap-gene-0.58, maker-scaffold01336-snap-gene-0.35,
maker-scaffold01338-augustus-gene-0.35, maker-scaffold01338-snap-gene-0.45, maker-scaffold01341-augustus-gene-0.42, maker-scaffold01341-snap-gene-0.45, maker-scaffold01341-snap-gene-0.46, maker-scaffold01344-augustus-gene-0.34, maker-scaffold01345-snap-gene-0.42, maker-scaffold01345-snap-gene-0.43, maker-scaffold01345-snap-gene-0.45, maker-scaffold01346-snap-gene-0.33, maker-scaffold01349-augustus-gene-0.32, maker-scaffold01351-snap-gene-0.32, maker-scaffold01361-augustus-gene-0.26, maker-scaffold01361-snap-gene-0.31, maker-scaffold01366-snap-gene-0.29, maker-scaffold01367-augustus-gene-0.38, maker-scaffold01368-snap-gene-0.32, maker-scaffold01373-augustus-gene-0.36, maker-scaffold01373-snap-gene-0.38, maker-scaffold01375-snap-gene-0.41, maker-scaffold01377-augustus-gene-0.27, maker-scaffold01379-snap-gene-0.47, maker-scaffold01385-augustus-gene-0.30, maker-scaffold01386-augustus-gene-0.42, maker-scaffold01386-augustus-gene-0.47,
maker-scaffold01386-snap-gene-0.51, maker-scaffold01388-augustus-gene-0.38, maker-scaffold01389-augustus-gene-0.37, maker-scaffold01391-augustus-gene-0.13, maker-scaffold01394-augustus-gene-0.30, maker-scaffold01395-augustus-gene-0.34, maker-scaffold01395-snap-gene-0.43, maker-scaffold01395-snap-gene-0.46, maker-scaffold01395-snap-gene-0.47, maker-scaffold01396-augustus-gene-0.23, maker-scaffold01396-snap-gene-0.25, maker-scaffold01397-augustus-gene-0.39, maker-scaffold01398-snap-gene-0.38, maker-scaffold01400-snap-gene-0.26, maker-scaffold01401-snap-gene-0.26, maker-scaffold01403-snap-gene-0.33, maker-scaffold01404-augustus-gene-0.39, maker-scaffold01405-snap-gene-0.33, maker-scaffold01408-snap-gene-0.30, maker-scaffold01410-augustus-gene-0.37, maker-scaffold01411-snap-gene-0.53, maker-scaffold01412-snap-gene-0.12, maker-scaffold01412-snap-gene-0.13, maker-scaffold01416-augustus-gene-0.33, maker-scaffold01418-augustus-gene-0.31,
maker-scaffold01418-snap-gene-0.34, maker-scaffold01419-augustus-gene-0.30, maker-scaffold01421-augustus-gene-0.29, maker-scaffold01422-augustus-gene-0.22, maker-scaffold01422-augustus-gene-0.24, maker-scaffold01425-augustus-gene-0.43, maker-scaffold01425-snap-gene-0.51, maker-scaffold01425-snap-gene-0.54, maker-scaffold01426-augustus-gene-0.28, maker-scaffold01426-snap-gene-0.35, maker-scaffold01427-augustus-gene-0.22, maker-scaffold01427-augustus-gene-0.23, maker-scaffold01427-snap-gene-0.30, maker-scaffold01430-augustus-gene-0.41, maker-scaffold01430-augustus-gene-0.42, maker-scaffold01436-augustus-gene-0.28, maker-scaffold01436-snap-gene-0.30, maker-scaffold01440-augustus-gene-0.31, maker-scaffold01442-snap-gene-0.28, maker-scaffold01444-augustus-gene-0.20, maker-scaffold01448-augustus-gene-0.23, maker-scaffold01448-augustus-gene-0.24, maker-scaffold01449-augustus-gene-0.24, maker-scaffold01450-snap-gene-0.32, maker-scaffold01451-snap-gene-0.30,
maker-scaffold01451-snap-gene-0.31, maker-scaffold01451-snap-gene-0.32, maker-scaffold01452-augustus-gene-0.29, maker-scaffold01452-augustus-gene-0.32, maker-scaffold01452-snap-gene-0.35, maker-scaffold01453-snap-gene-0.32, maker-scaffold01455-augustus-gene-0.34, maker-scaffold01455-snap-gene-0.42, maker-scaffold01455-snap-gene-0.45, maker-scaffold01456-snap-gene-0.35, maker-scaffold01457-augustus-gene-0.38, maker-scaffold01459-augustus-gene-0.16, maker-scaffold01459-snap-gene-0.19, maker-scaffold01460-snap-gene-0.30, maker-scaffold01463-snap-gene-0.37, maker-scaffold01466-snap-gene-0.33, maker-scaffold01467-augustus-gene-0.52, maker-scaffold01468-augustus-gene-0.37, maker-scaffold01468-snap-gene-0.45, maker-scaffold01469-augustus-gene-0.27, maker-scaffold01469-augustus-gene-0.31, maker-scaffold01469-snap-gene-0.37, maker-scaffold01471-snap-gene-0.19, maker-scaffold01479-augustus-gene-0.25, maker-scaffold01479-augustus-gene-0.26,
maker-scaffold01480-snap-gene-0.38, maker-scaffold01481-augustus-gene-0.22, maker-scaffold01482-augustus-gene-0.24, maker-scaffold01493-augustus-gene-0.35, maker-scaffold01494-augustus-gene-0.32, maker-scaffold01495-augustus-gene-0.34, maker-scaffold01495-snap-gene-0.39, maker-scaffold01496-augustus-gene-0.29, maker-scaffold01496-augustus-gene-0.31, maker-scaffold01497-augustus-gene-0.33, maker-scaffold01500-augustus-gene-0.24, maker-scaffold01502-snap-gene-0.34, maker-scaffold01502-snap-gene-0.37, maker-scaffold01506-augustus-gene-0.29, maker-scaffold01507-augustus-gene-0.29, maker-scaffold01509-augustus-gene-0.23, maker-scaffold01510-augustus-gene-0.33, maker-scaffold01522-augustus-gene-0.29, maker-scaffold01523-snap-gene-0.21, maker-scaffold01524-augustus-gene-0.26, maker-scaffold01524-snap-gene-0.33, maker-scaffold01530-augustus-gene-0.25, maker-scaffold01532-augustus-gene-0.20, maker-scaffold01532-augustus-gene-0.22, maker-scaffold01534-augustus-gene-0.16,
maker-scaffold01538-augustus-gene-0.20, maker-scaffold01543-snap-gene-0.26, maker-scaffold01544-snap-gene-0.34, maker-scaffold01547-augustus-gene-0.28, maker-scaffold01548-augustus-gene-0.49, maker-scaffold01549-augustus-gene-0.33, maker-scaffold01552-snap-gene-0.34, maker-scaffold01553-augustus-gene-0.29, maker-scaffold01554-snap-gene-0.86, maker-scaffold01555-augustus-gene-0.23, maker-scaffold01558-snap-gene-0.26, maker-scaffold01562-snap-gene-0.37, maker-scaffold01565-augustus-gene-0.31, maker-scaffold01567-augustus-gene-0.21, maker-scaffold01569-snap-gene-0.39, maker-scaffold01572-augustus-gene-0.30, maker-scaffold01572-augustus-gene-0.32, maker-scaffold01572-snap-gene-0.36, maker-scaffold01575-augustus-gene-0.20, maker-scaffold01576-snap-gene-0.33, maker-scaffold01582-snap-gene-0.43, maker-scaffold01585-augustus-gene-0.26, maker-scaffold01590-augustus-gene-0.42, maker-scaffold01590-augustus-gene-0.43, maker-scaffold01590-snap-gene-0.46,
maker-scaffold01590-snap-gene-0.50, maker-scaffold01593-augustus-gene-0.21, maker-scaffold01594-augustus-gene-0.20, maker-scaffold01594-augustus-gene-0.21, maker-scaffold01595-snap-gene-0.23, maker-scaffold01596-snap-gene-0.42, maker-scaffold01597-augustus-gene-0.47, maker-scaffold01597-snap-gene-0.51, maker-scaffold01600-augustus-gene-0.27, maker-scaffold01600-augustus-gene-0.31, maker-scaffold01602-augustus-gene-0.20, maker-scaffold01604-augustus-gene-0.32, maker-scaffold01605-augustus-gene-0.37, maker-scaffold01605-snap-gene-0.38, maker-scaffold01606-augustus-gene-0.25, maker-scaffold01606-augustus-gene-0.27, maker-scaffold01609-snap-gene-0.41, maker-scaffold01610-snap-gene-0.52, maker-scaffold01611-snap-gene-0.32, maker-scaffold01613-snap-gene-0.43, maker-scaffold01616-snap-gene-0.25, maker-scaffold01618-snap-gene-0.43, maker-scaffold01619-augustus-gene-0.30, maker-scaffold01619-snap-gene-0.31, maker-scaffold01620-augustus-gene-0.24,
maker-scaffold01626-augustus-gene-0.17, maker-scaffold01627-snap-gene-0.43, maker-scaffold01627-snap-gene-0.44, maker-scaffold01630-augustus-gene-0.24, maker-scaffold01633-augustus-gene-0.20, maker-scaffold01633-snap-gene-0.22, maker-scaffold01633-snap-gene-0.23, maker-scaffold01634-snap-gene-0.14, maker-scaffold01636-snap-gene-0.46, maker-scaffold01638-augustus-gene-0.34, maker-scaffold01641-augustus-gene-0.28, maker-scaffold01642-snap-gene-0.40, maker-scaffold01645-augustus-gene-0.32, maker-scaffold01647-snap-gene-0.21, maker-scaffold01650-augustus-gene-0.26, maker-scaffold01650-snap-gene-0.30, maker-scaffold01651-augustus-gene-0.33, maker-scaffold01653-augustus-gene-0.31, maker-scaffold01653-augustus-gene-0.32, maker-scaffold01654-augustus-gene-0.23, maker-scaffold01654-snap-gene-0.30, maker-scaffold01655-augustus-gene-0.20, maker-scaffold01657-augustus-gene-0.22, maker-scaffold01657-snap-gene-0.23, maker-scaffold01659-snap-gene-0.25,
maker-scaffold01661-augustus-gene-0.15, maker-scaffold01667-snap-gene-0.36, maker-scaffold01669-snap-gene-0.28, maker-scaffold01670-augustus-gene-0.27, maker-scaffold01672-augustus-gene-0.28, maker-scaffold01677-augustus-gene-0.31, maker-scaffold01684-augustus-gene-0.32, maker-scaffold01684-snap-gene-0.34, maker-scaffold01685-snap-gene-0.41, maker-scaffold01687-augustus-gene-0.19, maker-scaffold01689-snap-gene-0.37, maker-scaffold01691-augustus-gene-0.15, maker-scaffold01693-augustus-gene-0.30, maker-scaffold01695-augustus-gene-0.23, maker-scaffold01695-snap-gene-0.26, maker-scaffold01699-snap-gene-0.20, maker-scaffold01701-snap-gene-0.37, maker-scaffold01703-augustus-gene-0.36, maker-scaffold01703-snap-gene-0.40, maker-scaffold01708-augustus-gene-0.20, maker-scaffold01712-snap-gene-0.22, maker-scaffold01719-snap-gene-0.19, maker-scaffold01725-augustus-gene-0.29, maker-scaffold01727-augustus-gene-0.33, maker-scaffold01728-augustus-gene-0.22,
maker-scaffold01728-augustus-gene-0.23, maker-scaffold01728-augustus-gene-0.25, maker-scaffold01728-augustus-gene-0.26, maker-scaffold01728-snap-gene-0.29, maker-scaffold01731-augustus-gene-0.26, maker-scaffold01733-augustus-gene-0.21, maker-scaffold01734-snap-gene-0.28, maker-scaffold01742-augustus-gene-0.19, maker-scaffold01747-augustus-gene-0.32, maker-scaffold01748-augustus-gene-0.29, maker-scaffold01749-snap-gene-0.35, maker-scaffold01750-augustus-gene-0.33, maker-scaffold01756-snap-gene-0.31, maker-scaffold01757-augustus-gene-0.35, maker-scaffold01758-snap-gene-0.33, maker-scaffold01760-augustus-gene-0.29, maker-scaffold01761-augustus-gene-0.25, maker-scaffold01764-snap-gene-0.17, maker-scaffold01767-augustus-gene-0.29, maker-scaffold01769-augustus-gene-0.43, maker-scaffold01769-snap-gene-0.49, maker-scaffold01770-augustus-gene-0.21, maker-scaffold01787-snap-gene-0.22, maker-scaffold01791-snap-gene-0.36, maker-scaffold01791-snap-gene-0.37,
maker-scaffold01793-augustus-gene-0.18, maker-scaffold01794-snap-gene-0.44, maker-scaffold01795-augustus-gene-0.30, maker-scaffold01795-snap-gene-0.38, maker-scaffold01800-augustus-gene-0.27, maker-scaffold01801-augustus-gene-0.21, maker-scaffold01802-snap-gene-0.32, maker-scaffold01807-snap-gene-0.23, maker-scaffold01809-augustus-gene-0.16, maker-scaffold01810-augustus-gene-0.23, maker-scaffold01812-snap-gene-0.39, maker-scaffold01812-snap-gene-0.40, maker-scaffold01813-augustus-gene-0.25, maker-scaffold01813-augustus-gene-0.30, maker-scaffold01814-snap-gene-0.32, maker-scaffold01814-snap-gene-0.34, maker-scaffold01814-snap-gene-0.35, maker-scaffold01815-augustus-gene-0.26, maker-scaffold01818-augustus-gene-0.23, maker-scaffold01818-snap-gene-0.28, maker-scaffold01822-snap-gene-0.32, maker-scaffold01823-augustus-gene-0.21, maker-scaffold01827-augustus-gene-0.26, maker-scaffold01828-augustus-gene-0.22, maker-scaffold01828-augustus-gene-0.24,
maker-scaffold01829-augustus-gene-0.23, maker-scaffold01830-snap-gene-0.42, maker-scaffold01840-snap-gene-0.32, maker-scaffold01841-snap-gene-0.39, maker-scaffold01843-snap-gene-0.24, maker-scaffold01846-snap-gene-0.47, maker-scaffold01847-augustus-gene-0.20, maker-scaffold01848-snap-gene-0.42, maker-scaffold01849-augustus-gene-0.29, maker-scaffold01856-augustus-gene-0.25, maker-scaffold01856-augustus-gene-0.26, maker-scaffold01859-snap-gene-0.28, maker-scaffold01861-snap-gene-0.35, maker-scaffold01862-snap-gene-0.37, maker-scaffold01863-augustus-gene-0.20, maker-scaffold01871-augustus-gene-0.43, maker-scaffold01871-snap-gene-0.45, maker-scaffold01875-snap-gene-0.31, maker-scaffold01881-augustus-gene-0.28, maker-scaffold01882-snap-gene-0.45, maker-scaffold01883-augustus-gene-0.31, maker-scaffold01885-snap-gene-0.37, maker-scaffold01885-snap-gene-0.43, maker-scaffold01888-augustus-gene-0.16, maker-scaffold01890-snap-gene-0.41,
maker-scaffold01891-augustus-gene-0.25, maker-scaffold01893-augustus-gene-0.33, maker-scaffold01897-snap-gene-0.21, maker-scaffold01898-augustus-gene-0.31, maker-scaffold01900-augustus-gene-0.38, maker-scaffold01900-snap-gene-0.43, maker-scaffold01905-augustus-gene-0.23, maker-scaffold01905-snap-gene-0.29, maker-scaffold01911-augustus-gene-0.24, maker-scaffold01911-snap-gene-0.32, maker-scaffold01918-snap-gene-0.30, maker-scaffold01919-snap-gene-0.23, maker-scaffold01920-snap-gene-0.26, maker-scaffold01921-augustus-gene-0.26, maker-scaffold01924-augustus-gene-0.29, maker-scaffold01924-snap-gene-0.32, maker-scaffold01926-snap-gene-0.31, maker-scaffold01927-augustus-gene-0.11, maker-scaffold01938-augustus-gene-0.22, maker-scaffold01946-snap-gene-0.47, maker-scaffold01947-augustus-gene-0.37, maker-scaffold01951-augustus-gene-0.33, maker-scaffold01951-augustus-gene-0.34, maker-scaffold01951-augustus-gene-0.37, maker-scaffold01951-snap-gene-0.45,
maker-scaffold01954-snap-gene-0.32, maker-scaffold01955-augustus-gene-0.27, maker-scaffold01958-augustus-gene-0.19, maker-scaffold01963-snap-gene-0.31, maker-scaffold01964-snap-gene-0.28, maker-scaffold01965-augustus-gene-0.29, maker-scaffold01969-augustus-gene-0.20, maker-scaffold01970-augustus-gene-0.35, maker-scaffold01970-snap-gene-0.42, maker-scaffold01972-augustus-gene-0.27, maker-scaffold01975-augustus-gene-0.33, maker-scaffold01978-snap-gene-0.26, maker-scaffold01978-snap-gene-0.27, maker-scaffold01978-snap-gene-0.28, maker-scaffold01979-snap-gene-0.17, maker-scaffold01980-augustus-gene-0.34, maker-scaffold01982-augustus-gene-0.20, maker-scaffold01982-snap-gene-0.23, maker-scaffold01983-snap-gene-0.45, maker-scaffold01984-snap-gene-0.31, maker-scaffold01987-augustus-gene-0.28, maker-scaffold01990-augustus-gene-0.20, maker-scaffold01990-snap-gene-0.23, maker-scaffold02000-augustus-gene-0.33, maker-scaffold02001-augustus-gene-0.17
